One subsystem of AGORA2 Lactobacillus fermentum 28 3 CHN, a genome-scale metabolic model of Lactobacillus fermentum 28 3 CHN, version 2.01: 59 reactions and 49 genes.
Reactions are grouped by the subsystem they have in other AGORA2 strains.

1. Adenylate Kinase, EC 2.7.4.3
   AMP + ATP ⇌ 2 ADP  (cytoplasm)
   Genes: 575599.3.819_17.peg

2. adenylate kinase (Inorganic triphosphate), EC 2.7.4.3
   AMP + triphosphate(5-) ⇌ ADP + Diphosphate  (cytoplasm)
   Genes: WP_003681605.1 or HMPREF0513_RS04000

3. Adentylate Kinase (GTP), EC 2.7.4.10, 2.7.4.4
   AMP + GTP ⇌ ADP + GDP  (cytoplasm)
   Genes: 575599.3.819_17.peg

4. Adenosine Kinase, EC 2.7.1.20, 2.7.1.74
   Adenosine + ATP → ADP + AMP + H+  (cytoplasm)
   Genes: HMPREF0513_RS07695 or coaE

5. ADPribose Diphosphatase, EC 3.6.1.13
   ADPribose + H2O → AMP + 2 H+ + alpha-D-Ribose 5-phosphate  (cytoplasm)
   Genes: HMPREF0513_RS08350 or FA028_RS08140 or HMPREF0513_RS05370

6. 3, 5-Bisphosphate Nucleotidase, EC 3.1.3.7, 3.1.3.97
   H2O + adenosine 3,5-bismonophosphate(4-) → AMP + phosphate  (cytoplasm)

7. ATPcytidine 5-Phosphotransferase, EC 2.7.1.213, 2.7.1.48
   ATP + Cytidine → ADP + CMP + H+  (cytoplasm)
   Genes: HMPREF0513_RS07840 or WP_003686230.1

8. cytidine kinase (GTP), EC 2.7.1.213, 2.7.1.48
   Cytidine + GTP → CMP + GDP + H+  (cytoplasm)
   Genes: HMPREF0513_RS07840 or WP_003686230.1

9. Cytidylate Kinase (CMP), EC 2.7.4.14, 2.7.4.25
   ATP + CMP ⇌ ADP + CDP  (cytoplasm)
   Genes: HMPREF0513_RS00715 or WP_003684936.1

10. adenylate kinase (CTP)
   AMP + CTP ⇌ ADP + CDP  (cytoplasm)
   Genes: 575599.3.819_17.peg

11. Nucleoside-Diphosphate Kinase (ATP:CDP), EC 2.7.4.6
   ATP + CDP ⇌ ADP + CTP  (cytoplasm)
   Genes: HMPREF0513_RS00045 or ndk

12. ribonucleoside-triphosphate reductase (CTP), EC 1.17.4.2
   CTP + Reduced thioredoxin → dCTP + H2O + Oxidized thioredoxin  (cytoplasm)
   Genes: HMPREF0513_RS07390

13. adenylate kinase (dCTP)
   AMP + dCTP ⇌ ADP + dCDP  (cytoplasm)
   Genes: 575599.3.819_17.peg

14. Cytidylate Kinase (dCMP), EC 2.7.4.13, 2.7.4.14, 2.7.4.25
   ATP + dCMP ⇌ ADP + dCDP  (cytoplasm)
   Genes: WP_003684936.1 or HMPREF0513_RS00715

15. Nucleoside-Diphosphate Kinase (ATP:dCDP), EC 2.7.4.6
   ATP + dCDP ⇌ ADP + dCTP  (cytoplasm)
   Genes: HMPREF0513_RS00045 or ndk

16. Ribonucleoside-Diphosphate Reductase (CDP), EC 1.17.4.1
   CDP + Reduced thioredoxin → dCDP + H2O + Oxidized thioredoxin  (cytoplasm)
   Genes: (HMPREF0513_RS06250 or HMPREF0513_RS01975 or HMPREF0513_RS01970) and (HMPREF0513_RS01985 or HMPREF0513_RS02390) and (HMPREF0513_RS06245 or HMPREF0513_RS01980)

17. Deoxyadenosine Kinase, EC 2.7.1.145, 2.7.1.74, 2.7.1.76
   ATP + 2-deoxyadenosine → ADP + dAMP(2-) + H+  (cytoplasm)
   Genes: (FA028_RS03225 or HMPREF0513_RS07540 or FA028_RS04385 or HMPREF0513_RS03765) and (HMPREF0513_RS03765 or HMPREF0513_RS07540)

18. ATP:AMP Phosphotransferase Ec:2.7.4.11
   ATP + dAMP(2-) ⇌ ADP + dADP  (cytoplasm)
   Genes: WP_003681605.1 or HMPREF0513_RS04000

19. adenylate kinase (dATP)
   AMP + dATP ⇌ ADP + dADP  (cytoplasm)
   Genes: 575599.3.819_17.peg

20. guanylate kinase (GMPdATP), EC 2.7.4.8
   dATP + GMP ⇌ dADP + GDP  (cytoplasm)
   Genes: gmk or HMPREF0513_RS01935 or HMPREF0513_RS08000 or WP_003685360.1

21. Nucleoside-Diphosphate Kinase (ATP:dADP), EC 2.7.4.6
   ATP + dADP ⇌ ADP + dATP  (cytoplasm)
   Genes: HMPREF0513_RS00045 or ndk

22. Deoxyuridine Kinase (ATP:Deoxyuridine), EC 2.7.1.145, 2.7.1.21
   ATP + Deoxyuridine → ADP + dUMP + H+  (cytoplasm)
   Genes: HMPREF0513_RS06600 or WP_035423914.1

23. Thymidylate Synthase, EC 2.1.1.45
   dUMP + 5,10-Methylenetetrahydrofolate → 7,8-Dihydrofolate + dTMP  (cytoplasm)
   Genes: 575599.3.236_20.peg

24. DTMP Kinase, EC 2.7.4.12, 2.7.4.13, 2.7.4.9
   ATP + dTMP → ADP + dTDP  (cytoplasm)
   Genes: HMPREF0513_RS06210 or tmk

25. adenylate kinase (dTTP)
   AMP + dTTP ⇌ ADP + dTDP  (cytoplasm)
   Genes: 575599.3.819_17.peg

26. Nucleoside-Diphosphate Kinase (ATP:dTDP), EC 2.7.4.6
   ATP + dTDP ⇌ ADP + dTTP  (cytoplasm)
   Genes: HMPREF0513_RS00045 or ndk

27. ATP:dUMP Phosphotransferase, EC 3.2.1.18
   ATP + dUMP ⇌ ADP + dUDP  (cytoplasm)
   Genes: gmk or HMPREF0513_RS01935 or WP_003685360.1 or HMPREF0513_RS08000

28. adenylate kinase (dUTP)
   AMP + dUTP ⇌ ADP + dUDP  (cytoplasm)
   Genes: 575599.3.819_17.peg

29. Nucleoside-Diphosphate Kinase (ATP:dUDP), EC 2.7.4.6
   ATP + dUDP ⇌ ADP + dUTP  (cytoplasm)
   Genes: HMPREF0513_RS00045 or ndk

30. Guanosine ribohydrolase, EC 3.2.2.1
   Guanosine + H2O → Guanine + D-ribose  (cytoplasm)
   Genes: HMPREF0513_RS02125 or HMPREF0513_RS03155 or HMPREF0513_RS08785

31. Inosine hydrolase, EC 3.2.2.8
   H2O + Inosine → Hypoxanthine + D-ribose  (cytoplasm)
   Genes: HMPREF0513_RS08785 or HMPREF0513_RS02125 or HMPREF0513_RS03155 or WP_003686201.1

32. Nucleoside-Diphosphate Kinase (ATP:GDP), EC 2.7.4.6
   ATP + GDP ⇌ ADP + GTP  (cytoplasm)
   Genes: HMPREF0513_RS00045 or ndk

33. Nucleoside-Diphosphate Kinase (ATP:DIDP), EC 2.7.4.6
   ATP + dIDP ⇌ ADP + dITP(4-)  (cytoplasm)
   Genes: ndk

34. Nucleoside-Diphosphate Kinase (ATP:UDP), EC 2.7.4.6
   ATP + UDP ⇌ ADP + UTP  (cytoplasm)
   Genes: 575599.3.8_16.peg

35. CTP Synthase (NH3), EC 6.3.4.2
   ATP + Ammonium + UTP → ADP + CTP + 2 H+ + phosphate  (cytoplasm)
   Genes: HMPREF0513_RS08960 or HMPREF0513_RS03315 or WP_015639484.1

36. UTPcytidine 5-phosphotransferase, EC 2.7.1.48
   Cytidine + UTP → CMP + H+ + UDP  (cytoplasm)
   Genes: HMPREF0513_RS07840 or WP_003686230.1

37. ribonucleoside-triphosphate reductase (UTP), EC 1.17.4.2
   Reduced thioredoxin + UTP → dUTP + H2O + Oxidized thioredoxin  (cytoplasm)
   Genes: HMPREF0513_RS07390

38. Uridine triphosphate:AMP phosphotransferase, EC 2.7.4.10
   AMP + UTP ⇌ ADP + UDP  (cytoplasm)
   Genes: 575599.3.819_17.peg

39. ATP:nucleoside-phosphate phosphotransferase
   ATP + Nucleoside phosphate ⇌ ADP + Nucleoside diphosphate  (cytoplasm)
   Genes: gmk or HMPREF0513_RS01935 or HMPREF0513_RS08000 or WP_003685360.1

40. Ribonucleoside-Diphosphate Reductase (ADP), EC 1.17.4.1
   ADP + Reduced thioredoxin → dADP + H2O + Oxidized thioredoxin  (cytoplasm)
   Genes: (HMPREF0513_RS01975 or HMPREF0513_RS01970 or HMPREF0513_RS06250) and (HMPREF0513_RS01985 or HMPREF0513_RS02390) and (HMPREF0513_RS01980 or HMPREF0513_RS06245)

41. Ribonucleoside-Diphosphate Reductase (GDP), EC 1.17.4.1
   GDP + Reduced thioredoxin → dGDP + H2O + Oxidized thioredoxin  (cytoplasm)
   Genes: (HMPREF0513_RS01980 or HMPREF0513_RS06245) and (HMPREF0513_RS01985 or HMPREF0513_RS02390) and (HMPREF0513_RS06250 or HMPREF0513_RS01975 or HMPREF0513_RS01970)

42. adenylate kinase (dGTP)
   AMP + dGTP ⇌ ADP + dGDP  (cytoplasm)
   Genes: 575599.3.819_17.peg

43. Deoxyguanylate Kinase (dGMP:ATP), EC 2.7.4.12, 2.7.4.13, 2.7.4.8
   ATP + dGMP ⇌ ADP + dGDP  (cytoplasm)
   Genes: HMPREF0513_RS01935 or gmk or WP_003685360.1 or HMPREF0513_RS08000 or HMPREF0513_RS01935 or gmk or WP_003685360.1 or HMPREF0513_RS08000

44. Nucleoside-Diphosphate Kinase (ATP:dGDP), EC 2.7.4.6
   ATP + dGDP ⇌ ADP + dGTP  (cytoplasm)
   Genes: HMPREF0513_RS00045 or ndk

45. Ribonucleoside-Diphosphate Reductase (UDP), EC 1.17.4.1
   Reduced thioredoxin + UDP → dUDP + H2O + Oxidized thioredoxin  (cytoplasm)
   Genes: (HMPREF0513_RS01975 or HMPREF0513_RS01970 or HMPREF0513_RS06250) and (HMPREF0513_RS01980 or HMPREF0513_RS06245) and (HMPREF0513_RS02390 or HMPREF0513_RS01985)

46. ribonucleoside-triphosphate reductase (ATP), EC 1.17.4.2
   ATP + Reduced thioredoxin → dATP + H2O + Oxidized thioredoxin  (cytoplasm)
   Genes: HMPREF0513_RS07390

47. ribonucleoside-triphosphate reductase (GTP), EC 1.17.4.2
   GTP + Reduced thioredoxin → dGTP + H2O + Oxidized thioredoxin  (cytoplasm)
   Genes: HMPREF0513_RS07390

48. Thymidine Kinase (ATP:Thymidine), EC 2.7.1.145, 2.7.1.21
   ATP + Thymidine → ADP + dTMP + H+  (cytoplasm)
   Genes: HMPREF0513_RS06600 or WP_035423914.1

49. UMP Kinase, EC 2.7.4.14, 2.7.4.22, 2.7.4.4
   ATP + UMP ⇌ ADP + UDP  (cytoplasm)
   Genes: WP_003681605.1 or HMPREF0513_RS04000 or gmk or HMPREF0513_RS01935 or WP_003685360.1 or HMPREF0513_RS08000

50. ATP:Deoxyguanosine 5-Phosphotransferase, EC 2.7.1.113
   ATP + Deoxyguanosine → ADP + dGMP + H+  (cytoplasm)
   Genes: ((HMPREF0513_RS03765 or HMPREF0513_RS07540) and (FA028_RS03225 or HMPREF0513_RS07540 or FA028_RS04385 or HMPREF0513_RS03765)) or HMPREF0513_RS07540 or HMPREF0513_RS03765

51. Guanosine Aminohydrolase, EC 3.5.4.15
   Guanosine + H2O + H+ ⇌ Ammonium + xanthosine  (cytoplasm)
   Genes: HMPREF0513_RS01370 or WP_003685131.1

52. Xanthosine hydrolase, EC 3.2.2.8
   H2O + xanthosine → D-ribose + Xanthine  (cytoplasm)
   Genes: HMPREF0513_RS08785 or HMPREF0513_RS03155 or HMPREF0513_RS02125

53. Adenylosuccinate Synthase, EC 6.3.4.4
   L-aspartate + GTP + IMP → N6-(1,2-Dicarboxyethyl)-AMP + GDP + 2 H+ + phosphate  (cytoplasm)
   Genes: 575599.3.445.peg

54. ITPcytidine 5-phosphotransferase, EC 2.7.4.14
   Cytidine + ITP(3-) → CMP + H+ + IDP(3-)  (cytoplasm)
   Genes: WP_003684936.1 or HMPREF0513_RS00715

55. Nucleoside-Diphosphate Kinase (ATP:IDP), EC 2.7.4.6
   ATP + IDP(3-) ⇌ ADP + ITP(3-)  (cytoplasm)
   Genes: HMPREF0513_RS00045 or ndk

56. Guanylate Kinase (GMP:ATP), EC 2.7.4.8
   ATP + GMP ⇌ ADP + GDP  (cytoplasm)
   Genes: HMPREF0513_RS01935 or gmk or WP_003685360.1 or HMPREF0513_RS08000 or HMPREF0513_RS01935 or gmk or HMPREF0513_RS08000 or WP_003685360.1

57. GMP Reductase, EC 1.7.1.7
   GMP + 2 H+ + NADPH → IMP + NADP+ + Ammonium  (cytoplasm)
   Genes: 575599.3.444.peg

58. IMP Dehydrogenase, EC 1.1.1.205
   H2O + IMP + NAD+ → H+ + NADH + Xanthosine 5-phosphate  (cytoplasm)
   Genes: 575599.3.361_19.peg

59. GMP Synthase, EC 6.3.5.2
   ATP + L-glutamine + H2O + Xanthosine 5-phosphate → AMP + L-glutamate + GMP + 2 H+ + Diphosphate  (cytoplasm)
   Genes: 575599.3.483_17.peg

Subsystem: Nucleotide interconversion